A KEGG organism pathway
Organism: Acinetobacter calcoaceticus (Prokaryotes > Bacteria > other Gammaproteobacteria > Acinetobacter)
The steps and any description are KEGG's general ones. This genome's genes are matched to them by orthology.

## Reactions
* 3-Oxo-OPC8-CoA => OPC6-CoA. OPC6-CoA + Acetyl-CoA <=> CoA + 3-Oxo-OPC8-CoA (R07891, EC 2.3.1.16). Catalysed by acetyl-CoA acyltransferase: BUM88_01435.
* 3-Oxo-OPC6-CoA => OPC4-CoA. OPC4-CoA + Acetyl-CoA <=> CoA + 3-Oxo-OPC6-CoA (R07895, EC 2.3.1.16). Catalysed by acetyl-CoA acyltransferase: BUM88_01435.
* 3-Oxo-OPC4-CoA => (+)-7-Isojasmonic acid CoA. (+)-7-Isojasmonic acid CoA + Acetyl-CoA <=> CoA + 3-Oxo-OPC4-CoA (R07899, EC 2.3.1.16). Catalysed by acetyl-CoA acyltransferase: BUM88_01435.
* Phosphatidylcholine => (9Z,12Z,15Z)-Octadecatrienoic acid. Phosphatidylcholine + H2O <=> 1-Acyl-sn-glycero-3-phosphocholine + (9Z,12Z,15Z)-Octadecatrienoic acid (R07859, EC 3.1.1.4). Catalysed by phospholipase A1/A2: BUM88_10990.
* Phosphatidylcholine => (9Z,12Z,15Z)-Octadecatrienoic acid. Phosphatidylcholine + H2O <=> 2-Acyl-sn-glycero-3-phosphocholine + (9Z,12Z,15Z)-Octadecatrienoic acid (R07860, EC 3.1.1.32). Catalysed by phospholipase A1/A2: BUM88_10990.

This pathway is alpha-Linolenic acid metabolism - Acinetobacter calcoaceticus.
KEGG pathway acal00592
Class: Metabolism > Lipid metabolism
